L-methionine biosynthesis via salvage pathway in Pseudomonas spelaei

Class: Amino-acid biosynthesis. Proteins placed by automatic annotation (unreviewed entries).

Sub-pathway: L-methionine from S-methyl-5-thio-alpha-D-ribose 1-phosphate
Step 1 of 6: S-methyl-5-thioribose-1-phosphate isomerase (EC 5.3.1.23). Genes: mtnA (GNF76_16980, A0A6I3W8S6)
  5-(methylsulfanyl)-alpha-D-ribose 1-phosphate = 5-(methylsulfanyl)-D-ribulose 1-phosphate [RHEA:19989]
  5-deoxy-alpha-D-ribose 1-phosphate = 5-deoxy-D-ribulose 1-phosphate [RHEA:61296]
Step 5 of 6: acireductone dioxygenase (Ni(2+)-requiring) (EC 1.13.11.53); acireductone dioxygenase (Fe(2+)-requiring) (EC 1.13.11.54). Genes: mtnD (GNF76_24925, A0A6I3WH50)
  1,2-dihydroxy-5-(methylsulfanyl)pent-1-en-3-one + O2 = 3-(methylsulfanyl)propanoate + CO + formate + 2 H(+) [RHEA:14161]
  1,2-dihydroxy-5-(methylsulfanyl)pent-1-en-3-one + O2 = 4-methylsulfanyl-2-oxobutanoate + formate + 2 H(+) [RHEA:24504]
